# Solute transport > carrier-mediated transport > VIT family > metal cation transporter (MEB)

Organism: Zea mays
Source: MapMan bin assignment (PLAZA 5.0)

Genes assigned to this bin (1):
- LOC103629364 (Membrane protein of ER body-like protein)

Identifier: 24.2.12.2
Parent bin: Solute transport > carrier-mediated transport > VIT family
